MapMan bin: RNA processing > pre-mRNA splicing > spliceosome-associated non-snRNP MOS4-associated complex (MAC) > associated components > component SKIP/MAC6
Species: Oryza brachyantha
Database: MapMan bin assignment (PLAZA 5.0)
Identifier: 16.2.5.2.2
Parent bin: RNA processing > pre-mRNA splicing > spliceosome-associated non-snRNP MOS4-associated complex (MAC) > associated components

Genes assigned to this bin (1):
- OB02G40250
